Propanoate metabolism - Kosakonia calanthes
KEGG pathway kca00640
Organism: Kosakonia calanthes (Prokaryotes > Bacteria > Enterobacteria > Kosakonia)
Derived from the reference map by orthology, which does not show that the pathway is active here.
Only part of this genome's gene assignments is listed here.
Class: Metabolism > Carbohydrate metabolism

[Reactions]
- Propenoyl-CoA <=> 3-Hydroxypropionyl-CoA. 3-Hydroxypropionyl-CoA <=> Propenoyl-CoA + H2O (R03045, EC 4.2.1.17). Catalysed by 3-hydroxyacyl-CoA dehydrogenase / enoyl-CoA hydratase / 3-hydroxybutyryl-CoA epimerase: fadJ (AAEY27_07100); 3-hydroxyacyl-CoA dehydrogenase / enoyl-CoA hydratase / 3-hydroxybutyryl-CoA epimerase / enoyl-CoA isomerase: fadB (AAEY27_21075).
- (Z)-But-2-ene-1,2,3-tricarboxylate <=> (2S,3R)-3-Hydroxybutane-1,2,3-tricarboxylate. (2S,3R)-3-Hydroxybutane-1,2,3-tricarboxylate <=> (Z)-But-2-ene-1,2,3-tricarboxylate + H2O (R04425, EC 4.2.1.99). Catalysed by aconitate hydratase 2 / 2-methylisocitrate dehydratase: acnB (AAEY27_18115); aconitate hydratase A / 2-methylisocitrate dehydratase: acnA (AAEY27_10765).
- (2S,3R)-3-Hydroxybutane-1,2,3-tricarboxylate <=> Succinate. (2S,3R)-3-Hydroxybutane-1,2,3-tricarboxylate <=> Pyruvate + Succinate (R00409, EC 4.1.3.30). Catalysed by isocitrate/methylisocitrate lyase: aceA (AAEY27_20820).
- Propanoyl-CoA <=> Propionyladenylate. Propionyladenylate + CoA <=> AMP + Propanoyl-CoA (R00926, EC 6.2.1.1). Catalysed by acetyl-CoA synthetase: acs (AAEY27_20395).
- Propionyladenylate <=> Propanoate. ATP + Propanoate <=> Diphosphate + Propionyladenylate (R01354, EC 6.2.1.1). Catalysed by acetyl-CoA synthetase: acs.
- Propanoyl phosphate <=> Propanoyl-CoA. Propanoyl-CoA + Orthophosphate <=> Propanoyl phosphate + CoA (R00921, EC 2.3.1.8). Catalysed by phosphate acetyltransferase: pta (AAEY27_07325).
- 2-Oxobutanoate <=> Propanoyl-CoA. 2-Oxobutanoate + CoA <=> Propanoyl-CoA + Formate (R06987, EC 2.3.1.54). Catalysed by formate C-acetyltransferase: pflB (AAEY27_14340).
- Enzyme N6-(dihydrolipoyl)lysine => Enzyme N6-(lipoyl)lysine. Enzyme N6-(dihydrolipoyl)lysine + NAD+ <=> Enzyme N6-(lipoyl)lysine + NADH + H+ (R07618, EC 1.8.1.4). Catalysed by dihydrolipoyl dehydrogenase: lpdA (AAEY27_18130).
- Propanoate <=> Propanoyl phosphate. ATP + Propanoate <=> ADP + Propanoyl phosphate (R01353, EC 2.7.2.1). Catalysed by acetate kinase: ackA (AAEY27_07330).
- Acetyl-CoA => Malonyl-CoA. ATP + Acetyl-CoA + HCO3- <=> ADP + Orthophosphate + Malonyl-CoA (R00742, EC 6.4.1.2). Catalysed by acetyl-CoA carboxylase, biotin carboxylase subunit: accC (AAEY27_02395); acetyl-CoA carboxylase carboxyl transferase subunit beta: accD (AAEY27_07190); acetyl-CoA carboxylase biotin carboxyl carrier protein: accB (AAEY27_02400).
- Succinate <=> Succinyl-CoA. ATP + Succinate + CoA <=> ADP + Orthophosphate + Succinyl-CoA (R00405, EC 6.2.1.5). Catalysed by succinyl-CoA synthetase alpha subunit: sucD (AAEY27_15245); succinyl-CoA synthetase beta subunit: sucC (AAEY27_15250).
- Glycerone phosphate => Methylglyoxal. Glycerone phosphate <=> Methylglyoxal + Orthophosphate (R01016, EC 4.2.3.3). Catalysed by methylglyoxal synthase: mgsA (AAEY27_14080).
- Methylglyoxal => Hydroxyacetone. Methylglyoxal + NADPH + H+ <=> Hydroxyacetone + NADP+ (R02528, EC 1.1.1.-). Catalysed by NADP-dependent alcohol dehydrogenase: yqhD (AAEY27_03670).
- Propane-1,2-diol => Propanal. Propane-1,2-diol <=> Propanal + H2O (R02376, EC 4.2.1.28). Catalysed by propanediol dehydratase large subunit: pduC (AAEY27_08520); propanediol dehydratase medium subunit: pduD (AAEY27_08515); propanediol dehydratase small subunit: pduE (AAEY27_08510).
